Organism: Arabidopsis thaliana
Source: MapMan bin assignment (PLAZA 5.0)

Genes assigned to this bin (3):
- eIF4E3 (translation initiation factor)
- AT1G29550 (Eukaryotic initiation factor 4E protein)
- EIF4E (eukaryotic translation initiation factor 4E)

MapMan bin: Protein biosynthesis > translation initiation > mRNA loading > eIF4F mRNA unwinding complex > component eIF4E
Identifier: 17.4.2.3.1
Parent bin: Protein biosynthesis > translation initiation > mRNA loading > eIF4F mRNA unwinding complex
